Lipid metabolism > glycerolipid metabolism > phosphatidylcholine biosynthesis > acyl-CoA:lysophosphatidylcholine acyltransferase
Physcomitrium patens, MapMan bin assignment (MapMan store resource 542)

Identifier: 5.2.5.6
Parent bin: Lipid metabolism > glycerolipid metabolism > phosphatidylcholine biosynthesis

Genes assigned to this bin (4):
pp3c11_9320v3.1, pp3c6_27300v3.1, pp3c7_18310v3.1, pp3c7_18311v3.1
